S-adenosyl-L-methionine biosynthesis in Acromyrmex heyeri

Class: Amino-acid biosynthesis. Proteins placed by automatic annotation (unreviewed entries).

Sub-pathway: S-adenosyl-L-methionine from L-methionine
Step 1 of 1: methionine adenosyltransferase (EC 2.5.1.6). Genes: Sams (G6Z77_0016054, A0A836JR31)
  L-methionine + ATP + H2O = S-adenosyl-L-methionine + phosphate + diphosphate [RHEA:21080]
